Organism: Photobacterium sanctipauli. Proteins placed by automatic annotation (unreviewed entries).

Sub-pathway: dimethylallyl diphosphate from (2E)-4-hydroxy-3-methylbutenyl diphosphate
Step 1 of 1: 4-hydroxy-3-methylbut-2-enyl diphosphate reductase (EC 1.17.7.4). Genes: ispH (C9I98_14040, A0A2T3NRW9)
  isopentenyl diphosphate + 2 oxidized [2Fe-2S]-[ferredoxin] + H2O = (2E)-4-hydroxy-3-methylbut-2-enyl diphosphate + 2 reduced [2Fe-2S]-[ferredoxin] + 2 H(+) [RHEA:24488]
  dimethylallyl diphosphate + 2 oxidized [2Fe-2S]-[ferredoxin] + H2O = (2E)-4-hydroxy-3-methylbut-2-enyl diphosphate + 2 reduced [2Fe-2S]-[ferredoxin] + 2 H(+) [RHEA:24825]

Sub-pathway: dimethylallyl diphosphate from isopentenyl diphosphate
Step 1 of 1: isopentenyl-diphosphate Delta-isomerase (EC 5.3.3.2). Genes: idi (C9I98_20845, A0A2T3NJ06)
  isopentenyl diphosphate = dimethylallyl diphosphate [RHEA:23284]

Pathway: dimethylallyl diphosphate biosynthesis (isoprenoid biosynthesis) in Photobacterium sanctipauli.
